traumatin and (Z)-3-hexen-1-yl acetate biosynthesis

Organism: Kalanchoe laxiflora
Source: KlaxifloraCyc enzyme list, placed on PMN pathways by enzyme name (computationally predicted pathway/genome database)

Steps:
1. dioxygen + α-linolenate => 13(S)-HPOTE (EC 1.13.11.12; RXN-1321)
   enzyme: linolenate 13S-lipoxygenase, encoded by Kalax.0029s0140, Kalax.0040s0109, Kalax.0676s0009, Kalax.0138s0055, Kalax.0138s0056, Kalax.0031s0063, Kalax.0706s0017, Kalax.0331s0027, Kalax.0400s0003, Kalax.0400s0004, Kalax.0015s0062, Kalax.0401s0025, Kalax.0308s0007
2. 13(S)-HPOTE => (9Z)-12-oxo-dodec-9-enoate + (Z)-3-hexanal (EC 4.2.1.M19, 4.2.1.M17; RXN-1345)
   enzyme: 13-HPOTE lyase, encoded by Kalax.0080s0007, Kalax.0087s0033
3. (Z)-3-hexanal => (E)-2-hexenal (RXN-1346; spontaneous)
4. (E)-2-hexenal + NADPH + H+ => (E)-2-hexenol + NADP+ (EC 1.1.1.2; RXN-12299)
   enzyme: trans-2-hexenal reductase, encoded by Kalax.0043s0113, Kalax.0127s0033, Kalax.0222s0050, Kalax.0366s0005, Kalax.0451s0015, Kalax.0303s0040, Kalax.0457s0040, Kalax.0381s0013, Kalax.0381s0023, Kalax.0106s0052, Kalax.0319s0039, Kalax.0517s0014, Kalax.0165s0033, Kalax.0020s0177, Kalax.0007s0070, Kalax.0159s0063, Kalax.0146s0050, Kalax.0015s0194
5. (Z)-3-hexanal + NADH + H+ => (Z)-hex-3-en-ol + NAD+ (RXN-1347)
   no enzyme is linked to this step in the database
   follows step 2
6. acetyl-CoA + (Z)-hex-3-en-ol => (3Z)-hex-3-en-1-yl acetate + coenzyme A (EC 2.3.1.195; RXN-11852)
   no enzyme is linked to this step in the database
7. linoleate + dioxygen => (13S)-HPODE (EC 1.13.11.12; LIPOXYGENASE-RXN)
   enzyme: linoleate 13S-lipoxygenase, encoded by Kalax.0029s0140, Kalax.0040s0109, Kalax.0676s0009, Kalax.0138s0055, Kalax.0138s0056, Kalax.0031s0063, Kalax.0706s0017, Kalax.0331s0027, Kalax.0400s0003, Kalax.0400s0004, Kalax.0015s0062, Kalax.0401s0025, Kalax.0308s0007
8. (13S)-HPODE => (9Z)-12-oxo-dodec-9-enoate + 1-hexanal (EC 4.2.1.M19, 4.2.1.M17; HYDROHEX-RXN)
   enzyme: 13-HPODE lyase, encoded by Kalax.0080s0007, Kalax.0087s0033
9. (9Z)-12-oxo-dodec-9-enoate => traumatin (RXN-1349)
   no enzyme is linked to this step in the database
   follows step 2

Genes (33): Kalax.0029s0140, Kalax.0040s0109, Kalax.0676s0009, Kalax.0138s0055, Kalax.0138s0056, Kalax.0031s0063, Kalax.0706s0017, Kalax.0331s0027, Kalax.0400s0003, Kalax.0400s0004, Kalax.0015s0062, Kalax.0401s0025, Kalax.0308s0007, Kalax.0080s0007, Kalax.0087s0033, Kalax.0043s0113, Kalax.0127s0033, Kalax.0222s0050, Kalax.0366s0005, Kalax.0451s0015, Kalax.0303s0040, Kalax.0457s0040, Kalax.0381s0013, Kalax.0381s0023, Kalax.0106s0052, Kalax.0319s0039, Kalax.0517s0014, Kalax.0165s0033, Kalax.0020s0177, Kalax.0007s0070, Kalax.0159s0063, Kalax.0146s0050, Kalax.0015s0194

Identifier: PWY-5410
Synonyms: 13-lipoxygenase and 13-hydroperoxide lyase pathway; 13-LOX and 13-HPL pathway
Pathway class: Fatty Acid Derivative Biosynthesis
Evidence in the reference record: experimental
References: PMID 1221977, 11828481, 7567995, 9701595

Summary (from the reference record of this pathway):
Lipoxygenases (LOX) are ubiquitous enzymes in eukaryotes. Depending on the positional specificities, they are further classified as 9-LOX and 13-LOX, converting poly unsaturated fatty acids to 9-hydroperoxides and 13-hydroperoxides, respectively. In plants, most reported LOXs are 13-LOXs, which is important in the biosynthesis of the plant hormone jasmonic acid (jasmonic acid biosynthesis). The hydroperoxide intermediates can be converted to aldehydes and oxoacids by hydroperoxide lyases (HPL). HPLs are divided into two groups, 9-HPL and 13-HPL, depending on their substrate preferences, either being 9-hydroperoxides, or 13-hydroperoxides. 13-HPL activity has been detected in many plants. It leads to the biosynthesis of the regulatory molecule traumatin (12-oxo-trans-10-dodecenoate). In addition, the aldehydes and alcohols produced by 13-HPL give the flavors and tastes to plants, such as the cucumber odor.
